Organism: Drosophila melanogaster
EC: 5.3.1.9
Copies in the complex: 2

Reactions catalysed
Fructose 6-phosphate <=> Glucose 6-phosphate
β-D-Glucose 6-phosphate <=> Fructose 6-phosphate
β-D-Glucose 6-phosphate <=> Glucose 6-phosphate
Glucose 6-phosphate + Water => D-Glucose + Phosphate

Enzyme or complex: Glucose-6-phosphate isomerase (Pgi, UniProt Q9V4Z8)